Organism: Brassica oleracea
Source: MapMan bin assignment (PLAZA 5.0)

Genes assigned to this bin (28):
BolC1t00341H, BolC1t01125H, BolC1t01668H, BolC1t05741H, BolC2t09399H, BolC2t10153H, BolC3t14672H, BolC3t15216H, BolC3t15640H, BolC4t22043H, BolC4t22263H, BolC4t22935H, BolC4t25119H, BolC4t25702H, BolC4t27909H, BolC4t28498H, BolC4t28661H, BolC5t29988H, BolC5t30655H, BolC5t34923H, BolC6t37474H, BolC6t38326H, BolC6t40099H, BolC7t42804H, BolC7t45425H,
BolC7t45714H, BolC8t49677H, BolC8t50712H

MapMan bin: RNA biosynthesis > transcriptional regulation > AHL transcription factor superfamily > clade-A transcription factor (AHL)
Identifier: 15.5.8.1
Parent bin: RNA biosynthesis > transcriptional regulation > AHL transcription factor superfamily
